# Monobactam biosynthesis - Aerococcus urinaeequi
KEGG pathway aui00261
Organism: Aerococcus urinaeequi (Prokaryotes > Bacteria > Bacilli > Aerococcus)
The steps and any description are KEGG's general ones. This genome's genes are matched to them by orthology.
Class: Metabolism > Biosynthesis of other secondary metabolites

Monobactams are beta-lactam antibiotics containing a monocyclic beta-lactam nucleus, which is structurally different from penicillin and cephalosporin core structures with another fused ring. This diagram shows biosynthesis of nocardicin A, a naturally occurring monobactam, via the pentapeptide formed by condensation of L-4-hydroxyphenylglycine (L-pHPG), L-arginine and L-serine. Other naturally occurring monobactams are also shown but the biosynthetic pathway is not yet fully characterized. Sulfazecin and other 3-aminomonobactamic acid derivatives are derived from serine or threonine, and tabtoxinine-beta-lactam is a phytotoxin. Aztreonam, a synthetic monobactam originally isolated as SQ 26,180 from Chromobacterium violaceum, is the first clinically used monobactam.

## Reactions
- L-Aspartate => 4-Phospho-L-aspartate. ATP + L-Aspartate <=> ADP + 4-Phospho-L-aspartate (R00480, EC 2.7.2.4). Catalysed by aspartate kinase: APT62_04510.
- Pyruvate + L-Aspartate 4-semialdehyde => (2S,4S)-4-Hydroxy-2,3,4,5-tetrahydrodipicolinate. L-Aspartate 4-semialdehyde + Pyruvate <=> (2S,4S)-4-Hydroxy-2,3,4,5-tetrahydrodipicolinate + H2O (R10147, EC 4.3.3.7). Catalysed by 4-hydroxy-tetrahydrodipicolinate synthase: APT62_02485.
- (2S,4S)-4-Hydroxy-2,3,4,5-tetrahydrodipicolinate => 2,3,4,5-Tetrahydrodipicolinate. 2,3,4,5-Tetrahydrodipicolinate + NAD+ + H2O <=> (2S,4S)-4-Hydroxy-2,3,4,5-tetrahydrodipicolinate + NADH + H+ (R04198, EC 1.17.1.8). Catalysed by 4-hydroxy-tetrahydrodipicolinate reductase: APT62_06300.
- (2S,4S)-4-Hydroxy-2,3,4,5-tetrahydrodipicolinate => 2,3,4,5-Tetrahydrodipicolinate. 2,3,4,5-Tetrahydrodipicolinate + NADP+ + H2O <=> (2S,4S)-4-Hydroxy-2,3,4,5-tetrahydrodipicolinate + NADPH + H+ (R04199, EC 1.17.1.8). Catalysed by 4-hydroxy-tetrahydrodipicolinate reductase: APT62_06300.

## Other genes on the map
- APT62_02815: aspartate-semialdehyde dehydrogenase [K00133; EC 1.2.1.11]
